Histidine metabolism in Geofilum rubicundum JCM 15548
Subsystem of EMBL GEMs Geofilum rubicundum JCM 15548, a genome-scale metabolic model of Geofilum rubicundum JCM 15548. It holds 12 reactions and 9 genes.
The model file names no subsystems; reactions are grouped by the subsystem or pathway that their identifiers have in BiGG, VMH, KEGG or MetaCyc, so a group may be only a fragment of its pathway.

- ATP + Alpha-D-Ribose 5-phosphate <-> AMP + H+ + 5-Phospho-alpha-D-ribose 1-diphosphate in the cytosol. Phosphoribosylpyrophosphate synthetase (EC 2.7.6.1), encoded by WP_062126835.1.
- ATP + 5-Phospho-alpha-D-ribose 1-diphosphate -> Diphosphate + 1-(5-Phosphoribosyl)-ATP in the cytosol. ATP phosphoribosyltransferase (EC 2.4.2.17), encoded by WP_062123008.1.
- H2O + 1-(5-Phosphoribosyl)-ATP -> H+ + Diphosphate + 1-(5-Phosphoribosyl)-AMP in the cytosol. Phosphoribosyl-ATP pyrophosphatase (EC 3.6.1.31), encoded by WP_062126897.1.
- H2O + 1-(5-Phosphoribosyl)-AMP -> 1-(5-Phosphoribosyl)-5-[(5-phosphoribosylamino)methylideneamino]imidazole-4-carboxamide in the cytosol. Phosphoribosyl-AMP cyclohydrolase (EC 3.5.4.19), encoded by WP_062126897.1.
- 1-(5-Phosphoribosyl)-5-[(5-phosphoribosylamino)methylideneamino]imidazole-4-carboxamide <-> 5-[(5-phospho-1-deoxyribulos-1-ylamino)methylideneamino]-1-(5-phosphoribosyl)imidazole-4-carboxamide in the cytosol. 1-(5-phosphoribosyl)-5-[(5-phosphoribosylamino)methylideneamino)imidazole-4-carboxamide isomerase (EC 5.3.1.16), encoded by WP_062126458.1.
- L-Glutamine + 5-[(5-phospho-1-deoxyribulos-1-ylamino)methylideneamino]-1-(5-phosphoribosyl)imidazole-4-carboxamide -> 5-Amino-1-(5-Phospho-D-ribosyl)imidazole-4-carboxamide + D-erythro-1-(Imidazol-4-yl)glycerol 3-phosphate + L-Glutamate + H+ in the cytosol. Imidazole-glycerol-3-phosphate synthase (EC 4.1.3.-), encoded by WP_062126455.1.
- D-erythro-1-(Imidazol-4-yl)glycerol 3-phosphate -> H2O + 3-(Imidazol-4-yl)-2-oxopropyl phosphate in the cytosol. Imidazoleglycerol-phosphate dehydratase (EC 4.2.1.19), encoded by WP_062123005.1.
- L-Glutamate + 3-(Imidazol-4-yl)-2-oxopropyl phosphate -> 2-Oxoglutarate + L-Histidinol phosphate in the cytosol. Histidinol-phosphate transaminase (EC 2.6.1.9), encoded by WP_062122839.1.
- H2O + L-Histidinol phosphate -> L-Histidinol + Phosphate in the cytosol. Histidinol-phosphatase (EC 3.1.3.15), encoded by WP_062123005.1.
- H2O + L-Histidinol + 2 NAD+ -> 3 H+ + L-Histidine + 2 NADH in the cytosol. Histidinol dehydrogenase (EC 1.1.1.23), encoded by WP_062122840.1.
- L-Histidine -> Ammonium + Urocanate in the cytosol. Histidase r (EC 4.3.1.3), encoded by WP_062124165.1.
- H2O + Urocanate -> 4-Imidazolone-5-propanoate in the cytosol. Urocanase (EC 4.2.1.49), no gene assigned.